Organism: Chara braunii
Source: MapMan bin assignment (PLAZA 5.0)

Aminotransferase (1):
CBR_g8420

MapMan bin: Amino acid metabolism > biosynthesis > pyruvate family > alanine
Identifier: 4.1.3.1
Parent bin: Amino acid metabolism > biosynthesis > pyruvate family
Child terms with annotated genes: Amino acid metabolism > biosynthesis > pyruvate family > alanine > alanine aminotransferase (1)
